EMBL GEMs Geodermatophilus africanus DSM 45422: Methylglyoxal Metabolism
Organism: Geodermatophilus africanus DSM 45422
4 reactions and 9 genes.
The model file names no subsystems; reactions are grouped by the subsystem or pathway that their identifiers have in BiGG, VMH, KEGG or MetaCyc, so a group may be only a fragment of its pathway.

1. Methylglyoxal synthase (MGSA), EC 4.2.3.3
   Dihydroxyacetone phosphate → Methylglyoxal + Phosphate  (cytosol)
   Genes: WP_091159545.1 (can also be spontaneous)

2. Aldose reductase (methylglyoxal) (ALR2), EC 1.1.1.-
   H+ + Methylglyoxal + Nicotinamide adenine dinucleotide phosphate - reduced → Acetol + Nicotinamide adenine dinucleotide phosphate  (cytosol)
   Genes: WP_091151365.1 or WP_091154223.1 or WP_091155235.1 or WP_091161244.1

3. Lactoylglutathione lyase (LGTHL), EC 4.4.1.5
   Reduced glutathione + Methylglyoxal → (R)-S-Lactoylglutathione  (cytosol)
   Genes: WP_091152566.1 or WP_091157923.1

4. Hydroxyacylglutathione hydrolase (GLYOX), EC 3.1.2.6
   H2O + (R)-S-Lactoylglutathione → Reduced glutathione + H+ + D-Lactate  (cytosol)
   Genes: WP_091155771.1 or WP_091157833.1